Carbon fixation pathways in prokaryotes - Alistipes ihumii
KEGG pathway aiu00720
Organism: Alistipes ihumii (Prokaryotes > Bacteria > Bacteroidota > Alistipes)
Projected from a reference pathway through KEGG orthologs, so not all of it need apply to this organism.
Class: Metabolism > Energy metabolism

Phosphate acetyltransferase-acetate kinase pathway, acetyl-CoA => acetate (module M00579, complete in this genome)
(1) Acetyl-CoA <=> Acetyl phosphate. Acetyl-CoA + Orthophosphate <=> CoA + Acetyl phosphate (R00230, EC 2.3.1.8). Catalysed by phosphate acetyltransferase: pta (NQ491_01555).
(2) Acetyl phosphate <=> Acetate. ATP + Acetate <=> ADP + Acetyl phosphate (R00315, EC 2.7.2.1). Catalysed by acetate kinase: NQ491_01550.

Reductive citrate cycle (Arnon-Buchanan cycle) (module M00173, partly present)
(1) Acetyl-CoA => Pyruvate. 2 Reduced ferredoxin + Acetyl-CoA + CO2 + 2 H+ <=> 2 Oxidized ferredoxin + Pyruvate + CoA (R01196, EC 1.2.7.1, 1.2.7.11). Catalysed by 2-oxoglutarate/2-oxoacid ferredoxin oxidoreductase subunit alpha: NQ491_02285, NQ491_09355; 2-oxoglutarate/2-oxoacid ferredoxin oxidoreductase subunit beta: NQ491_02280, NQ491_09360; pyruvate-ferredoxin/flavodoxin oxidoreductase: nifJ (NQ491_07005). Alternatively: Pyruvate + CoA + Oxidized flavodoxin <=> Acetyl-CoA + CO2 + Reduced flavodoxin (R10866, EC 1.2.8.1). Catalysed by pyruvate-ferredoxin/flavodoxin oxidoreductase: nifJ.
(2) Pyruvate => Phosphoenolpyruvate. ATP + Pyruvate + Orthophosphate <=> AMP + Phosphoenolpyruvate + Diphosphate (R00206, EC 2.7.9.1). Catalysed by pyruvate, orthophosphate dikinase: ppdK (NQ491_05200).
(3) Phosphoenolpyruvate => Oxaloacetate. Reaction R00345. No gene is listed for this step.
* Alternative to steps 2-3: Pyruvate => Oxaloacetate. ATP + Pyruvate + HCO3- <=> ADP + Orthophosphate + Oxaloacetate (R00344, EC 6.4.1.1). Catalysed by pyruvate carboxylase subunit B: NQ491_00885.
(4) Oxaloacetate => (S)-Malate. (S)-Malate + NAD+ <=> Oxaloacetate + NADH + H+ (R00342, EC 1.1.1.37). Catalysed by malate dehydrogenase: NQ491_07850, mdh (NQ491_09415).
(5) (S)-Malate <=> Fumarate. (S)-Malate <=> Fumarate + H2O (R01082, EC 4.2.1.2). Catalysed by fumarate hydratase, class I: NQ491_00190.
(6) Fumarate <=> Succinate. Quinone + Succinate <=> Hydroquinone + Fumarate (R02164, EC 1.3.5.1). Catalysed by succinate dehydrogenase flavoprotein subunit: NQ491_08240; succinate dehydrogenase iron-sulfur subunit: NQ491_08245; succinate dehydrogenase cytochrome b subunit: NQ491_08235.
(7) Succinate => Succinyl-CoA. Reaction R00405. No gene is listed for this step.
(8) Succinyl-CoA => 2-Oxoglutarate. 2 Reduced ferredoxin + Succinyl-CoA + CO2 + 2 H+ <=> 2 Oxidized ferredoxin + 2-Oxoglutarate + CoA (R01197, EC 1.2.7.11, 1.2.7.3). Catalysed by 2-oxoglutarate/2-oxoacid ferredoxin oxidoreductase subunit alpha: NQ491_02285, NQ491_09355; 2-oxoglutarate/2-oxoacid ferredoxin oxidoreductase subunit beta: NQ491_02280, NQ491_09360; 2-oxoglutarate ferredoxin oxidoreductase subunit delta: NQ491_02290; 2-oxoglutarate ferredoxin oxidoreductase subunit gamma: NQ491_02275.
(9) 2-Oxoglutarate => Isocitrate. Isocitrate + NADP+ <=> 2-Oxoglutarate + CO2 + NADPH + H+ (R00267, EC 1.1.1.42). Catalysed by isocitrate dehydrogenase: icd (NQ491_06670).
(10) Isocitrate => cis-Aconitate. Isocitrate <=> cis-Aconitate + H2O (R01900, EC 4.2.1.3). Catalysed by aconitate hydratase A / 2-methylisocitrate dehydratase: NQ491_04880.
(11) cis-Aconitate => Citrate. Citrate <=> cis-Aconitate + H2O (R01325, EC 4.2.1.3). Catalysed by aconitate hydratase A / 2-methylisocitrate dehydratase: NQ491_04880.
(12) Citrate => (3S)-Citryl-CoA. Reaction R01322. No gene is listed for this step.
(13) (3S)-Citryl-CoA => Oxaloacetate + Acetyl-CoA. Reaction R00354. No gene is listed for this step.

Further reactions
* Acetyl-CoA => Malonyl-CoA. ATP + Acetyl-CoA + HCO3- <=> ADP + Orthophosphate + Malonyl-CoA (R00742, EC 6.4.1.2). Catalysed by acetyl-CoA carboxylase, biotin carboxylase subunit: accC (NQ491_07475).
* (S)-Methylmalonyl-CoA => (R)-Methylmalonyl-CoA. (R)-Methylmalonyl-CoA <=> (S)-Methylmalonyl-CoA (R02765, EC 5.1.99.1). Catalysed by methylmalonyl-CoA/ethylmalonyl-CoA epimerase: mce (NQ491_09935).
* (R)-Methylmalonyl-CoA <=> Succinyl-CoA (R00833, EC 5.4.99.2). Catalysed by methylmalonyl-CoA mutase: NQ491_06170, scpA (NQ491_06175).
* 10-Formyltetrahydrofolate => 5,10-Methenyltetrahydrofolate. 5,10-Methenyltetrahydrofolate + H2O <=> 10-Formyltetrahydrofolate + H+ (R01655, EC 3.5.4.9). Catalysed by methylenetetrahydrofolate dehydrogenase (NADP+) / methenyltetrahydrofolate cyclohydrolase: NQ491_06550.
* 5,10-Methenyltetrahydrofolate => 5,10-Methylenetetrahydrofolate. 5,10-Methylenetetrahydrofolate + NADP+ <=> 5,10-Methenyltetrahydrofolate + NADPH (R01220, EC 1.5.1.5). Catalysed by methylenetetrahydrofolate dehydrogenase (NADP+) / methenyltetrahydrofolate cyclohydrolase: NQ491_06550.
* 5,10-Methylenetetrahydrofolate => 5-Methyltetrahydrofolate. 5-Methyltetrahydrofolate + NAD+ <=> 5,10-Methylenetetrahydrofolate + NADH + H+ (R07168, EC 1.5.1.54). Catalysed by methylenetetrahydrofolate reductase (NADH): NQ491_10265.

Modules complete in this genome
* Phosphate acetyltransferase-acetate kinase pathway, acetyl-CoA => acetate (M00579)
